One subsystem of AGORA2 Sellimonas intestinalis BR72, a genome-scale metabolic model of Sellimonas intestinalis BR72, version 2.01: 3 reactions and 2 genes.

1. Guanine Phosphoribosyltransferase, EC 2.4.2.22, 2.4.2.7, 2.4.2.8
   Guanine + 5-Phospho-alpha-D-ribose 1-diphosphate -> GMP + Diphosphate  (cytosol)
   Genes: AOA56_RS15295

2. Hypoxanthine Phosphoribosyltransferase (Hypoxanthine), EC 2.4.2.8
   Hypoxanthine + 5-Phospho-alpha-D-ribose 1-diphosphate -> IMP + Diphosphate  (cytosol)
   Genes: AOA56_RS15295

3. uracil phosphoribosyltransferase, EC 2.4.2.9
   5-Phospho-alpha-D-ribose 1-diphosphate + uracil -> Diphosphate + UMP  (cytosol)
   Genes: unknown gene and AOA56_RS12115

Genes: AOA56_RS15295, AOA56_RS12115

Subsystem: Nucleotide salvage pathway